Folate metabolism in Bacillus flexus 27Col1 1E
Subsystem of AGORA2 Bacillus flexus 27Col1 1E, a genome-scale metabolic model of Bacillus flexus 27Col1 1E, version 2.01. It holds 25 reactions and 25 genes.

reaction | equation | compartment | EC | gene rule | PMID
4-amino-4-deoxychorismate synthase | chorismate + L-glutamine → 4-amino-4-deoxychorismate + L-glutamate | cytosol | 2.6.1.85 | g.209156.CDS.5622 or g.209156.CDS.5102 | -
4-aminobenzoate synthase | 4-amino-4-deoxychorismate → 4-Aminobenzoate + proton + Pyruvate | cytosol | 4.1.3.38 | g.209156.CDS.5641 | -
dihydropteroate synthase | 2-Amino-4-hydroxy-6-hydroxymethyl-7,8-dihydropteridine + 4-Aminobenzoate → Dihydropteroate + Water | cytosol | 2.5.1.15 | g.209156.CDS.1811 | -
dihydrofolate synthase | ATP + Dihydropteroate + L-glutamate → ADP + 7,8-Dihydrofolate + proton + hydrogenphosphate | cytosol | 6.3.2.12 | g.209156.CDS.2147 and g.209156.CDS.2147 | -
dihydrofolate reductase | 7,8-Dihydrofolate + Nicotinamide adenine dinucleotide phosphate ⇌ Folate + Nicotinamide adenine dinucleotide phosphate - reduced | cytosol | 1.5.1.3 | g.209156.CDS.2013 or g.209156.CDS.1987 | -
Dihydrofolate Reductase | 7,8-Dihydrofolate + proton + Nicotinamide adenine dinucleotide phosphate - reduced ⇌ Nicotinamide adenine dinucleotide phosphate + 5,6,7,8-Tetrahydrofolate | cytosol | 1.5.1.3 | g.209156.CDS.2013 or g.209156.CDS.1987 | -
TetrahydrofolateL-glutamate gamma-ligase (ADP-forming) | ATP + L-glutamate + 5,6,7,8-Tetrahydrofolate → ADP + proton + hydrogenphosphate + Tetrahydrofolyl-[Glu](2) | cytosol | 6.3.2.17 | g.209156.CDS.2147 and g.209156.CDS.2147 | -
Formate-Tetrahydrofolate Ligase | ATP + Formate + 5,6,7,8-Tetrahydrofolate → 10-Formyltetrahydrofolate + ADP + hydrogenphosphate | cytosol | 6.3.2.17 | g.209156.CDS.4643 | -
Folylpolyglutamate Synthetase (10Fthf) | 10-Formyltetrahydrofolate + ATP + 4 L-glutamate → 10-formyltetrahydrofolate-[Glu](5) + ADP + 3 Water + proton + hydrogenphosphate | cytosol | 6.3.2.17 | g.209156.CDS.2147 and g.209156.CDS.2147 | -
formyltetrahydrofolate deformylase | 10-Formyltetrahydrofolate + Water → Formate + proton + 5,6,7,8-Tetrahydrofolate | cytosol | 3.5.1.10 | g.209156.CDS.1817 | -
Glutamate formiminotransferase (EC 2.1.2.5) @ Glutamate formyltransferase | 5-Formiminotetrahydrofolate + L-glutamate ⇌ N-Formimidoyl-L-glutamate + proton + 5,6,7,8-Tetrahydrofolate | cytosol | 2.1.2.5 | g.209156.CDS.1614 | -
Glycine Cleavage System | Glycine + Nicotinamide adenine dinucleotide + 5,6,7,8-Tetrahydrofolate → Carbon dioxide + 5,10-Methylenetetrahydrofolate + Nicotinamide adenine dinucleotide - reduced + Ammonium | cytosol | 2.1.2.10 | g.209156.CDS.4855 | -
methylenetetrahydrofolate reductase NADPH2 | 5-Methyltetrahydrofolate + Nicotinamide adenine dinucleotide phosphate ⇌ 2 proton + 5,10-Methylenetetrahydrofolate + Nicotinamide adenine dinucleotide phosphate - reduced | cytosol | 1.5.1.20 | g.209156.CDS.234 | -
Methylenetetrahydrofolate Dehydrogenase (NADP) | 5,10-Methylenetetrahydrofolate + Nicotinamide adenine dinucleotide phosphate ⇌ 5,10-Methenyltetrahydrofolate + Nicotinamide adenine dinucleotide phosphate - reduced | cytosol | 1.5.1.5 | g.209156.CDS.4854 and g.209156.CDS.4854 | -
aminomethyltransferase | 5-formyltetrahydrofolate(2-) + proton ⇌ Water + 5,10-Methenyltetrahydrofolate | cytosol | - | g.209156.CDS.4855 | -
Methenyltetrahydrofolate Cyclohydrolase | Water + 5,10-Methenyltetrahydrofolate ⇌ 10-Formyltetrahydrofolate + proton | cytosol | 3.5.4.9 | g.209156.CDS.4643 or (g.209156.CDS.4854 and g.209156.CDS.4854) | -
dihydropteroate synthase | 2-Amino-4-hydroxy-6-hydroxymethyl-7,8-dihydropteridine diphosphate + 4-Aminobenzoate → Dihydropteroate + Diphosphate | cytosol | 2.5.1.15 | g.209156.CDS.1811 | -
alkaline phosphatase (Dihydroneopterin) | 7,8-dihydroneopterin 3-triphosphate(4-) + 3 Water → Dihydroneopterin + 2 proton + 3 hydrogenphosphate | cytosol | 3.1.3.1 | g.209156.CDS.48 or g.209156.CDS.4479 or g.209156.CDS.3469 or g.209156.CDS.353 | -
dihydroneopterin aldolase | Dihydroneopterin → 2-Amino-4-hydroxy-6-hydroxymethyl-7,8-dihydropteridine + glycolaldehyde | cytosol | 4.1.2.25 | g.209156.CDS.5593 | -
2-amino-4-hydroxy-6-hydroxymethyldihydropteridine diphosphokinase | 2-Amino-4-hydroxy-6-hydroxymethyl-7,8-dihydropteridine + ATP → 2-Amino-4-hydroxy-6-hydroxymethyl-7,8-dihydropteridine diphosphate + AMP + proton | cytosol | 2.7.6.3 | g.209156.CDS.5617 | -
5-Formethyltetrahydrofolate Cyclo-Ligase | 5-formyltetrahydrofolate(2-) + ATP → ADP + 5,10-Methenyltetrahydrofolate + hydrogenphosphate | cytosol | 6.3.3.2 | g.209156.CDS.2966 | -
GTP 7, 8-8, 9-Dihydrolase | GTP + Water → Formamidopyrimidine nucleoside triphosphate | cytosol | 3.5.4.16 | (g.209156.CDS.793 or g.209156.CDS.1463) or g.209156.CDS.5199 or (g.209156.CDS.4530 or g.209156.CDS.4546) | -
Formamidopyrimidine Nucleoside Triphosphate 7, 8-8, 9-Dihydrolase | Formamidopyrimidine nucleoside triphosphate + Water → 2,5-Diaminopyrimidine nucleoside triphosphate + Formate + proton | cytosol | 3.5.4.16 | (g.209156.CDS.793 or g.209156.CDS.1463) or g.209156.CDS.5199 or (g.209156.CDS.4530 or g.209156.CDS.4546) | -
GTP 7, 8-8, 9-Dihydrolase | 2,5-Diaminopyrimidine nucleoside triphosphate → 2,5-Diamino-6-(5-triphosphoryl-3,4-trihydroxy-2-oxopentyl)- amino-4-oxopyrimidine | cytosol | 3.5.4.16 | (g.209156.CDS.1463 or g.209156.CDS.793) or g.209156.CDS.5199 or (g.209156.CDS.4546 or g.209156.CDS.4530) | -
2-Amino-4-Hydroxy-6- (Erythro-1, 2, 3-Trihydroxypropyl) Dihydropteridine Triphosphate 7, 8-8, 9-Dihydrolase | 7,8-dihydroneopterin 3-triphosphate(4-) + Water → 2,5-Diamino-6-(5-triphosphoryl-3,4-trihydroxy-2-oxopentyl)- amino-4-oxopyrimidine | cytosol | 3.5.4.16 | (g.209156.CDS.793 or g.209156.CDS.1463) or g.209156.CDS.5199 or (g.209156.CDS.4530 or g.209156.CDS.4546) | -